Organism: Leadbettera azotonutricia ZAS-9. Proteins placed by automatic annotation (unreviewed entries).

Sub-pathway: nicotinate D-ribonucleotide from nicotinate
Step 1 of 1: nicotinate phosphoribosyltransferase (EC 6.3.4.21). Genes: TREAZ_0885 (F5Y8Z8)
  5-phospho-alpha-D-ribose 1-diphosphate + nicotinate + ATP + H2O = nicotinate beta-D-ribonucleotide + ADP + phosphate + diphosphate [RHEA:36163]

Sub-pathway: deamido-NAD(+) from nicotinate D-ribonucleotide
Step 1 of 1: nicotinate-nucleotide adenylyltransferase (EC 2.7.7.18); bis(5'-nucleosyl)-tetraphosphatase (symmetrical) (EC 3.6.1.41). Genes: nadD (TREAZ_3497, F5Y7D5)
  nicotinate beta-D-ribonucleotide + ATP + H(+) = deamido-NAD(+) + diphosphate [RHEA:22860]
  P(1),P(4)-bis(5'-adenosyl) tetraphosphate + H2O = 2 ADP + 2 H(+) [RHEA:24252]

Sub-pathway: NAD(+) from deamido-NAD(+) (L-Gln route)
Step 1 of 1: NAD(+) synthase (glutamine-hydrolyzing) (EC 6.3.5.1). Genes: nadE (TREAZ_2846, F5YCG4)
  deamido-NAD(+) + L-glutamine + ATP + H2O = L-glutamate + AMP + diphosphate + NAD(+) + H(+) [RHEA:24384]

Pathway: NAD(+) biosynthesis (cofactor biosynthesis) in Leadbettera azotonutricia ZAS-9.
